# Cytoskeleton organisation > microtubular network > Kinesin microtubule-based motor protein activities > motor protein (Kinesin-8)

Organism: Pisum sativum
Source: MapMan bin assignment (PLAZA 5.0)

Genes assigned to this bin (2):
- Psat1g027080
- Psat4g043840

Identifier: 20.1.3.7
Parent bin: Cytoskeleton organisation > microtubular network > Kinesin microtubule-based motor protein activities
